L-phenylalanine degradation in Sulfitobacter brevis

Class: Amino-acid degradation. Proteins placed by automatic annotation (unreviewed entries).

Other members. Genes: SAMN04488523_110120 (A0A1I2DCW4)
